Sobic.008G036900 targets
Sorghum bicolor, PlantRegMap

Method: promoter scan with the factor's binding motif, no further support

Genes with the motif in their promoter (164):
Sobic.001G129000, Sobic.001G178000, Sobic.001G234766, Sobic.001G234800, Sobic.001G252300, Sobic.001G261501, Sobic.001G305100, Sobic.001G311400, Sobic.001G317800, Sobic.001G318432, Sobic.001G325500, Sobic.001G353400, Sobic.001G410000, Sobic.001G412900, Sobic.001G416000, Sobic.001G418400, Sobic.001G418500, Sobic.001G425500, Sobic.001G425600, Sobic.001G448300, Sobic.001G474500, Sobic.002G008400, Sobic.002G022000, Sobic.002G028700, Sobic.002G047800,
Sobic.002G052000, Sobic.002G123500, Sobic.002G131900, Sobic.002G139800, Sobic.002G154000, Sobic.002G177200, Sobic.002G185300, Sobic.002G197300, Sobic.002G216500, Sobic.002G217400, Sobic.002G219200, Sobic.002G221700, Sobic.002G224900, Sobic.002G244500, Sobic.002G256200, Sobic.002G273100, Sobic.002G283300, Sobic.002G354300, Sobic.002G359500, Sobic.002G360900, Sobic.002G367000, Sobic.002G377300, Sobic.002G426400, Sobic.003G002501, Sobic.003G041300,
Sobic.003G059300, Sobic.003G117300, Sobic.003G176700, Sobic.003G182300, Sobic.003G198000, Sobic.003G214850, Sobic.003G248901, Sobic.003G281200, Sobic.003G304300, Sobic.003G325800, Sobic.003G347100, Sobic.003G353400, Sobic.003G354232, Sobic.003G368800, Sobic.003G371750, Sobic.003G385201, Sobic.003G407900, Sobic.003G416500, Sobic.003G418733, Sobic.003G442800, Sobic.004G026700, Sobic.004G029651, Sobic.004G036200, Sobic.004G037600, Sobic.004G063750,
Sobic.004G071800, Sobic.004G083401, Sobic.004G091300, Sobic.004G099700, Sobic.004G136333, Sobic.004G140800, Sobic.004G191800, Sobic.004G207000, Sobic.004G207100, Sobic.004G236600, Sobic.004G256200, Sobic.004G267900, Sobic.004G308900, Sobic.005G032300, Sobic.005G064900, Sobic.005G069166, Sobic.005G079025, Sobic.005G132200, Sobic.005G136300, Sobic.005G185000, Sobic.005G203900, Sobic.006G010600, Sobic.006G017900, Sobic.006G021100, Sobic.006G031701,
Sobic.006G047200, Sobic.006G080800, Sobic.006G123200, Sobic.006G148400, Sobic.006G195750, Sobic.006G205300, Sobic.006G213601, Sobic.006G219801, Sobic.006G220100, Sobic.006G247300, Sobic.006G265800, Sobic.007G055000, Sobic.007G099000, Sobic.007G102600, Sobic.007G125400, Sobic.007G137501, Sobic.007G144200, Sobic.007G146600, Sobic.007G176100, Sobic.007G199300, Sobic.007G202480, Sobic.007G225300, Sobic.008G032900, Sobic.008G036900, Sobic.008G039300,
Sobic.008G059632, Sobic.008G061401, Sobic.008G062000, Sobic.008G072400, Sobic.008G076200, Sobic.008G119000, Sobic.008G145900, Sobic.008G146301, Sobic.008G181200, Sobic.008G189800, Sobic.009G071900, Sobic.009G095480, Sobic.009G151400, Sobic.009G159000, Sobic.009G197200, Sobic.009G204300, Sobic.009G209200, Sobic.009G217800, Sobic.009G227900, Sobic.009G231800, Sobic.009G239000, Sobic.010G018100, Sobic.010G050400, Sobic.010G079600, Sobic.010G088100,
Sobic.010G091100, Sobic.010G091250, Sobic.010G114800, Sobic.010G130601, Sobic.010G155500, Sobic.010G176600, Sobic.010G193000, Sobic.010G197632, Sobic.010G207600, Sobic.010G249300, Sobic.010G270100, Sobic.010G273400, Sobic.K006800, Sobic.K010000
